Organism: Candidatus Liberibacter americanus str. Sao Paulo. Proteins placed by automatic annotation (unreviewed entries).

Sub-pathway: dUMP from dCTP (dUTP route)
Step 2 of 2: dUTP diphosphatase (EC 3.6.1.23). Genes: dut (lam_590, U6B878)
  dUTP + H2O = dUMP + diphosphate + H(+) [RHEA:10248]

Pathway: dUMP biosynthesis (pyrimidine metabolism) in Candidatus Liberibacter americanus str. Sao Paulo.
